Coenzyme metabolism > NAD/NADP biosynthesis > nicotinamide/nicotinate mononucleotide adenylyltransferase
Zostera marina, MapMan bin assignment (PLAZA 5.0)

Identifier: 7.9.3
Parent bin: Coenzyme metabolism > NAD/NADP biosynthesis

Genes assigned to this bin (1):
- Zosma01g16200
